# Homologous recombination - Beutenbergia cavernae
KEGG pathway bcv03440
Organism: Beutenbergia cavernae (Prokaryotes > Bacteria > Actinomycetota > Beutenbergia)
Derived from the reference map by orthology, which does not show that the pathway is active here.
Class: Genetic Information Processing > Replication and repair

Genes
Bcav_4180: single-strand binding protein [K03111]
Bcav_2643: single-strand binding protein [K03111]
Bcav_0004: DNA replication and repair protein RecF [K03629]
Bcav_1766: DNA repair protein RecO [K03584]
Bcav_0549: recombination protein RecR [K06187]
Bcav_2448: recA protein [K03553]
Bcav_2200: DNA polymerase I [K02335; EC 2.7.7.7]
Bcav_1993: Holliday junction DNA helicase RuvA [K03550]
Bcav_1994: Holliday junction DNA helicase RuvB [K03551; EC 5.6.2.4]
Bcav_1992: crossover junction endodeoxyribonuclease RuvC [K01159; EC 3.1.21.10]
Bcav_1600: DEAD/DEAH box helicase domain protein [K03655; EC 5.6.2.4]
Bcav_2399: DNA polymerase III, alpha subunit [K02337; EC 2.7.7.7]
Bcav_0002: DNA polymerase III, beta subunit [K02338; EC 2.7.7.7]
Bcav_0548: DNA polymerase III, subunits gamma and tau [K02343; EC 2.7.7.7]
Bcav_1739: DNA polymerase III, delta subunit [K02340; EC 2.7.7.7]
Bcav_0662: AAA ATPase [K02341; EC 2.7.7.7]
Bcav_3054: Exonuclease RNase T and DNA polymerase III [K02342; EC 2.7.7.7]
Bcav_1900: DNA polymerase III, epsilon subunit [K02342; EC 2.7.7.7]
Bcav_2046: primosome assembly protein PriA [K04066; EC 5.6.2.4]
